Vegetative structure development

Organism: Corchorus capsularis
Source: Plant Reactome R-CCP-9031670; GO: developmental vegetative growth (GO:0080186)

Inferred computationally, by protein orthology, from the curated rice pathway; names of forms and residue numbers follow that pathway's proteins.

Part of: Growth and developmental processes
Contains the pathways:
- Root structure development

Members (sub-pathways included) (38): CCACVL1_02541, CCACVL1_04915, CCACVL1_06878, CCACVL1_08214, CCACVL1_09548, CCACVL1_09632, CCACVL1_11312, CCACVL1_11640, CCACVL1_12022, CCACVL1_13412, CCACVL1_14423, CCACVL1_14763, CCACVL1_14941, CCACVL1_15739, CCACVL1_16384, CCACVL1_16921, CCACVL1_17143, CCACVL1_18255, CCACVL1_18549, CCACVL1_18702, CCACVL1_20427, CCACVL1_20455, CCACVL1_20674, CCACVL1_20880, CCACVL1_21900, CCACVL1_22258, CCACVL1_22677, CCACVL1_23007, CCACVL1_23455, CCACVL1_24127, CCACVL1_25728, CCACVL1_25743, CCACVL1_26126, CCACVL1_26227, CCACVL1_26314, CCACVL1_27296, CCACVL1_27614, CCACVL1_28462